A KEGG organism pathway
Organism: Kroppenstedtia eburnea (Prokaryotes > Bacteria > Bacilli > Kroppenstedtia)
Derived from the reference map by orthology, which does not show that the pathway is active here.

## Reaction sequence 1 (genes listed for only part of it)
1. L-Leucine <=> 4-Methyl-2-oxopentanoate. L-Leucine + 2-Oxoglutarate <=> 4-Methyl-2-oxopentanoate + L-Glutamate (R01090, EC 2.6.1.42). Catalysed by branched-chain amino acid aminotransferase: ilvE (GXN75_07370).
2. 4-Methyl-2-oxopentanoate + Enzyme N6-(lipoyl)lysine => [Dihydrolipoyllysine-residue (2-methylpropanoyl)transferase] S-(3-methylbutanoyl)dihydrolipoyllysine. 4-Methyl-2-oxopentanoate + Thiamin diphosphate <=> 3-Methyl-1-hydroxybutyl-ThPP + CO2 (R07601, EC 1.2.4.4). Catalysed by 2-oxoisovalerate dehydrogenase E1 component subunit alpha: pdhA (GXN75_03360), GXN75_08105; 2-oxoisovalerate dehydrogenase E1 component subunit beta: GXN75_03365, GXN75_08110. Then: 3-Methyl-1-hydroxybutyl-ThPP + Enzyme N6-(lipoyl)lysine <=> [Dihydrolipoyllysine-residue (2-methylpropanoyl)transferase] S-(3-methylbutanoyl)dihydrolipoyllysine + Thiamin diphosphate (R07602, EC 1.2.4.4). Catalysed by 2-oxoisovalerate dehydrogenase E1 component subunit alpha: pdhA, GXN75_08105; 2-oxoisovalerate dehydrogenase E1 component subunit beta: GXN75_03365, GXN75_08110.
3. [Dihydrolipoyllysine-residue (2-methylpropanoyl)transferase] S-(3-methylbutanoyl)dihydrolipoyllysine => 3-Methylbutanoyl-CoA + Enzyme N6-(dihydrolipoyl)lysine. 3-Methylbutanoyl-CoA + Enzyme N6-(dihydrolipoyl)lysine <=> CoA + [Dihydrolipoyllysine-residue (2-methylpropanoyl)transferase] S-(3-methylbutanoyl)dihydrolipoyllysine (R04097, EC 2.3.1.168). Catalysed by 2-oxoisovalerate dehydrogenase E2 component (dihydrolipoyl transacylase): GXN75_03370, GXN75_08115.
4. Enzyme N6-(dihydrolipoyl)lysine => Enzyme N6-(lipoyl)lysine. Enzyme N6-(dihydrolipoyl)lysine + NAD+ <=> Enzyme N6-(lipoyl)lysine + NADH + H+ (R07618, EC 1.8.1.4). Catalysed by dihydrolipoyl dehydrogenase: lpdA (GXN75_02800), lpdA (GXN75_08100).
5. From the product of step 3: 3-Methylbutanoyl-CoA => 3-Methylcrotonyl-CoA. 3-Methylbutanoyl-CoA + FAD <=> 3-Methylcrotonyl-CoA + FADH2 (R04095, EC 1.3.8.7). Catalysed by acyl-CoA dehydrogenase: GXN75_10300.
6. 3-Methylcrotonyl-CoA => 3-Methylglutaconyl-CoA. Reaction R04138. No gene is listed for this step.
7. 3-Methylglutaconyl-CoA <=> (S)-3-Hydroxy-3-methylglutaryl-CoA. Reaction R02085. No gene is listed for this step.
8. (S)-3-Hydroxy-3-methylglutaryl-CoA => Acetoacetate. (S)-3-Hydroxy-3-methylglutaryl-CoA <=> Acetyl-CoA + Acetoacetate (R01360, EC 4.1.3.4). Catalysed by hydroxymethylglutaryl-CoA lyase: GXN75_11220.

## Reaction sequence 2
1. Propanoyl-CoA => (S)-Methylmalonyl-CoA. ATP + Propanoyl-CoA + HCO3- <=> ADP + Orthophosphate + (S)-Methylmalonyl-CoA (R01859, EC 6.4.1.3). Catalysed by propionyl-CoA carboxylase beta subunit: GXN75_08195.
2. (S)-Methylmalonyl-CoA <=> (R)-Methylmalonyl-CoA. (R)-Methylmalonyl-CoA <=> (S)-Methylmalonyl-CoA (R02765, EC 5.1.99.1). Catalysed by methylmalonyl-CoA/ethylmalonyl-CoA epimerase: mce (GXN75_08190).
3. (R)-Methylmalonyl-CoA <=> Succinyl-CoA (R00833, EC 5.4.99.2). Catalysed by methylmalonyl-CoA mutase, N-terminal domain: GXN75_08180; methylmalonyl-CoA mutase, C-terminal domain: GXN75_08185.

## Further reactions
* L-Leucine <=> 4-Methyl-2-oxopentanoate. L-Leucine + H2O + NAD+ <=> 4-Methyl-2-oxopentanoate + Ammonia + NADH + H+ (R01088, EC 1.4.1.9). Catalysed by leucine dehydrogenase: GXN75_08095.
* 3-Methyl-2-oxobutanoic acid + Thiamin diphosphate => 2-Methyl-1-hydroxypropyl-ThPP. 3-Methyl-2-oxobutanoic acid + Thiamin diphosphate <=> 2-Methyl-1-hydroxypropyl-ThPP + CO2 (R07599, EC 1.2.4.4). Catalysed by 2-oxoisovalerate dehydrogenase E1 component subunit alpha: pdhA, GXN75_08105; 2-oxoisovalerate dehydrogenase E1 component subunit beta: GXN75_03365, GXN75_08110.
* 2-Methyl-1-hydroxypropyl-ThPP + Enzyme N6-(lipoyl)lysine <=> [Dihydrolipoyllysine-residue (2-methylpropanoyl)transferase] S-(2-methylpropanoyl)dihydrolipoyllysine + Thiamin diphosphate (R07600, EC 1.2.4.4). Catalysed by 2-oxoisovalerate dehydrogenase E1 component subunit alpha: pdhA, GXN75_08105; 2-oxoisovalerate dehydrogenase E1 component subunit beta: GXN75_03365, GXN75_08110.
* (S)-3-Methyl-2-oxopentanoic acid + Thiamin diphosphate => 2-Methyl-1-hydroxybutyl-ThPP. (S)-3-Methyl-2-oxopentanoic acid + Thiamin diphosphate <=> 2-Methyl-1-hydroxybutyl-ThPP + CO2 (R07603, EC 1.2.4.4). Catalysed by 2-oxoisovalerate dehydrogenase E1 component subunit alpha: pdhA, GXN75_08105; 2-oxoisovalerate dehydrogenase E1 component subunit beta: GXN75_03365, GXN75_08110.
* Enzyme N6-(lipoyl)lysine + 2-Methyl-1-hydroxybutyl-ThPP => [Dihydrolipoyllysine-residue (2-methylpropanoyl)transferase] S-(2-methylbutanoyl)dihydrolipoyllysine + Thiamin diphosphate. 2-Methyl-1-hydroxybutyl-ThPP + Enzyme N6-(lipoyl)lysine <=> [Dihydrolipoyllysine-residue (2-methylpropanoyl)transferase] S-(2-methylbutanoyl)dihydrolipoyllysine + Thiamin diphosphate (R07604, EC 1.2.4.4). Catalysed by 2-oxoisovalerate dehydrogenase E1 component subunit alpha: pdhA, GXN75_08105; 2-oxoisovalerate dehydrogenase E1 component subunit beta: GXN75_03365, GXN75_08110.
* [Dihydrolipoyllysine-residue (2-methylpropanoyl)transferase] S-(2-methylbutanoyl)dihydrolipoyllysine => (S)-2-Methylbutanoyl-CoA + Enzyme N6-(dihydrolipoyl)lysine. (S)-2-Methylbutanoyl-CoA + Enzyme N6-(dihydrolipoyl)lysine <=> CoA + [Dihydrolipoyllysine-residue (2-methylpropanoyl)transferase] S-(2-methylbutanoyl)dihydrolipoyllysine (R03174, EC 2.3.1.168). Catalysed by 2-oxoisovalerate dehydrogenase E2 component (dihydrolipoyl transacylase): GXN75_03370, GXN75_08115.
* (S)-2-Methylbutanoyl-CoA => 2-Methylbut-2-enoyl-CoA. (S)-2-Methylbutanoyl-CoA + Acceptor <=> 2-Methylbut-2-enoyl-CoA + Reduced acceptor (R03172, EC 1.3.8.1, 1.3.8.7). Catalysed by butyryl-CoA dehydrogenase: GXN75_17040; acyl-CoA dehydrogenase: GXN75_10300.
* 2-Methylbut-2-enoyl-CoA => (2S,3S)-3-Hydroxy-2-methylbutanoyl-CoA. (2S,3S)-3-Hydroxy-2-methylbutanoyl-CoA <=> 2-Methylbut-2-enoyl-CoA + H2O (R04204, EC 4.2.1.17). Catalysed by enoyl-CoA hydratase: GXN75_03345.
* 2-Methylacetoacetyl-CoA => Propanoyl-CoA + Acetyl-CoA. Propanoyl-CoA + Acetyl-CoA <=> CoA + 2-Methylacetoacetyl-CoA (R00927, EC 2.3.1.16). Catalysed by acetyl-CoA acyltransferase: GXN75_10285, GXN75_15565.
* Acetyl-CoA <=> Acetoacetyl-CoA. 2 Acetyl-CoA <=> CoA + Acetoacetyl-CoA (R00238, EC 2.3.1.16, 2.3.1.9). Catalysed by acetyl-CoA C-acetyltransferase: GXN75_17055; acetyl-CoA acyltransferase: GXN75_10285, GXN75_15565.
* [Dihydrolipoyllysine-residue (2-methylpropanoyl)transferase] S-(2-methylpropanoyl)dihydrolipoyllysine => 2-Methylpropanoyl-CoA + Enzyme N6-(dihydrolipoyl)lysine. 2-Methylpropanoyl-CoA + Enzyme N6-(dihydrolipoyl)lysine <=> CoA + [Dihydrolipoyllysine-residue (2-methylpropanoyl)transferase] S-(2-methylpropanoyl)dihydrolipoyllysine (R02662, EC 2.3.1.168). Catalysed by 2-oxoisovalerate dehydrogenase E2 component (dihydrolipoyl transacylase): GXN75_03370, GXN75_08115.
* 2-Methylpropanoyl-CoA => 2-Methylprop-2-enoyl-CoA. 2-Methylpropanoyl-CoA + Acceptor <=> 2-Methylprop-2-enoyl-CoA + Reduced acceptor (R02661, EC 1.3.8.1, 1.3.8.7). Catalysed by butyryl-CoA dehydrogenase: GXN75_17040; acyl-CoA dehydrogenase: GXN75_10300.
* 2-Methylprop-2-enoyl-CoA => (S)-3-Hydroxyisobutyryl-CoA. 2-Methylprop-2-enoyl-CoA + H2O <=> (S)-3-Hydroxyisobutyryl-CoA (R04224, EC 4.2.1.17). Catalysed by enoyl-CoA hydratase: GXN75_03345.
* (S)-Methylmalonate semialdehyde => Methylmalonate. (S)-Methylmalonate semialdehyde + NAD+ + H2O <=> Methylmalonate + NADH + H+ (R03869, EC 1.2.1.3). Catalysed by aldehyde dehydrogenase (NAD+): GXN75_05220.
* 3-Methylcrotonyl-CoA <=> 3-Hydroxyisovaleryl-CoA. 3-Hydroxyisovaleryl-CoA <=> 3-Methylcrotonyl-CoA + H2O (R04137, EC 4.2.1.17). Catalysed by enoyl-CoA hydratase: GXN75_03345.
* L-Valine <=> 3-Methyl-2-oxobutanoic acid. L-Valine + 2-Oxoglutarate <=> 3-Methyl-2-oxobutanoic acid + L-Glutamate (R01214, EC 2.6.1.42). Catalysed by branched-chain amino acid aminotransferase: ilvE.
* L-Valine <=> 3-Methyl-2-oxobutanoic acid. L-Valine + H2O + NAD+ <=> 3-Methyl-2-oxobutanoic acid + Ammonia + NADH + H+ (R01434, EC 1.4.1.9). Catalysed by leucine dehydrogenase: GXN75_08095.
* L-Isoleucine => (S)-3-Methyl-2-oxopentanoic acid. L-Isoleucine + H2O + Oxygen <=> (S)-3-Methyl-2-oxopentanoic acid + Ammonia + Hydrogen peroxide (R02197, EC 1.4.3.2). Catalysed by L-amino-acid oxidase: GXN75_03055.
* L-Isoleucine <=> (S)-3-Methyl-2-oxopentanoic acid. L-Isoleucine + 2-Oxoglutarate <=> (S)-3-Methyl-2-oxopentanoic acid + L-Glutamate (R02199, EC 2.6.1.42). Catalysed by branched-chain amino acid aminotransferase: ilvE.

## Compounds on the reference map, across all species
Acetyl-CoA; Thiamin diphosphate; Succinyl-CoA; Propanoyl-CoA; L-Leucine; 3-Methyl-2-oxobutanoic acid; Acetoacetate; L-Valine; 4-Methyl-2-oxopentanoate; Acetoacetyl-CoA; 2-Methyl-3-oxopropanoate; (S)-3-Hydroxy-3-methylglutaryl-CoA; L-Isoleucine; 2-Methylpropanoyl-CoA; (S)-3-Methyl-2-oxopentanoic acid; (S)-Methylmalonyl-CoA; (R)-3-Amino-2-methylpropanoate; (R)-Methylmalonyl-CoA; Methylmalonate; 3-Methylbutanoyl-CoA; 3-Methylcrotonyl-CoA; 3-Methylglutaconyl-CoA; L-3-Aminoisobutanoate; 2-Methylacetoacetyl-CoA; 2-Methylbut-2-enoyl-CoA; 2-Methylprop-2-enoyl-CoA; (2S,3S)-3-Hydroxy-2-methylbutanoyl-CoA; Branched chain fatty acid; 3-Hydroxyisovaleryl-CoA; (S)-3-Hydroxyisobutyryl-CoA; (S)-3-Hydroxyisobutyrate; (S)-Methylmalonate semialdehyde; Enzyme N6-(lipoyl)lysine; Enzyme N6-(dihydrolipoyl)lysine; 3-Methyl-1-hydroxybutyl-ThPP; [Dihydrolipoyllysine-residue (2-methylpropanoyl)transferase] S-(3-methylbutanoyl)dihydrolipoyllysine; 2-Methyl-1-hydroxypropyl-ThPP; [Dihydrolipoyllysine-residue (2-methylpropanoyl)transferase] S-(2-methylpropanoyl)dihydrolipoyllysine; 2-Methyl-1-hydroxybutyl-ThPP; [Dihydrolipoyllysine-residue (2-methylpropanoyl)transferase] S-(2-methylbutanoyl)dihydrolipoyllysine; (S)-2-Methylbutanoyl-CoA; 3-Hydroxyisovalerate

This pathway is Valine, leucine and isoleucine degradation - Kroppenstedtia eburnea.
KEGG pathway keb00280
Class: Metabolism > Amino acid metabolism

## Related pathways
* Citrate cycle (TCA cycle); Pyrimidine metabolism; Valine, leucine and isoleucine biosynthesis; Propanoate metabolism; Terpenoid backbone biosynthesis
